Organism: Streptococcus gallolyticus. Proteins placed by automatic annotation (unreviewed entries).

Sub-pathway: L-threonine from L-aspartate
Step 1 of 5: aspartate kinase (EC 2.7.2.4). Genes: SAMN05660328_1096 (A0A139MRA8)
  L-aspartate + ATP = 4-phospho-L-aspartate + ADP [RHEA:23776]
Step 2 of 5: aspartate-semialdehyde dehydrogenase (EC 1.2.1.11). Genes: asd (SAMN05660328_103339, A0A060RH89)
  L-aspartate 4-semialdehyde + phosphate + NADP(+) = 4-phospho-L-aspartate + NADPH + H(+) [RHEA:24284]
Step 3 of 5: homoserine dehydrogenase (EC 1.1.1.3). Genes: SAMN05660328_103213 (A0A060RJ21)
  L-homoserine + NADP(+) = L-aspartate 4-semialdehyde + NADPH + H(+) [RHEA:15761]
Step 4 of 5: homoserine kinase (EC 2.7.1.39). Genes: thrB (SAMN05660328_103214, A0A1I7HN33)
  L-homoserine + ATP = O-phospho-L-homoserine + ADP + H(+) [RHEA:13985]

Pathway: L-threonine biosynthesis (amino-acid biosynthesis) in Streptococcus gallolyticus.
